Chromatin organisation > nucleosome remodeling > INO80 chromatin remodeling complex
Tarenaya hassleriana, MapMan bin assignment (PLAZA 5.0)

Identifier: 12.4.3
Parent bin: Chromatin organisation > nucleosome remodeling
Child terms with annotated genes: Chromatin organisation > nucleosome remodeling > INO80 chromatin remodeling complex > ATPase component Ino80 (2); Chromatin organisation > nucleosome remodeling > INO80 chromatin remodeling complex > component ARP5 (1); Chromatin organisation > nucleosome remodeling > INO80 chromatin remodeling complex > component ARP8 (1); Chromatin organisation > nucleosome remodeling > INO80 chromatin remodeling complex > component IES6 (1); Chromatin organisation > nucleosome remodeling > INO80 chromatin remodeling complex > component IES2 (4)

Chromatin organisation > nucleosome remodeling > INO80 chromatin remodeling complex > ATPase component Ino80 (2):
THA.LOC104801997 THA.LOC104817420

Chromatin organisation > nucleosome remodeling > INO80 chromatin remodeling complex > component ARP5 (1):
- THA.LOC104799335

Chromatin organisation > nucleosome remodeling > INO80 chromatin remodeling complex > component ARP8 (1):
- THA.LOC104811699

Chromatin organisation > nucleosome remodeling > INO80 chromatin remodeling complex > component IES6 (1):
- THA.LOC104807806

Chromatin organisation > nucleosome remodeling > INO80 chromatin remodeling complex > component IES2 (4):
THA.LOC104818888, THA.LOC104820603, THA.LOC104800350, THA.LOC104822548
